A KEGG organism pathway
Organism: Kueselia aquadivae (Prokaryotes > Bacteria > Planctomycetota > Kueselia)
Genes are placed on KEGG's reference pathway by orthology. The organism may not use every step.
Only part of this genome's gene assignments is listed here.

Genes:
- rpmJ (EP7_000281): large subunit ribosomal protein L36 [K02919]

Name of this pathway: Ribosome - Kueselia aquadivae
KEGG pathway kad03010
Class: Genetic Information Processing > Translation
